Organism: Fragaria vesca
Source: MapMan bin assignment (PLAZA 5.0)

Bifunctional molybdopterin adenylyltransferase and molybdenumtransferase (1):
FvH4_3g26260

MapMan bin: Coenzyme metabolism > molybdenum cofactor biosynthesis > molybdenum ion insertion
Identifier: 7.1.3
Parent bin: Coenzyme metabolism > molybdenum cofactor biosynthesis
Child terms with annotated genes: Coenzyme metabolism > molybdenum cofactor biosynthesis > molybdenum ion insertion > bifunctional molybdopterin adenylyltransferase and molybdenumtransferase (CNX1) (1)
